One subsystem of EMBL GEMs Fervidicola ferrireducens Y170, a genome-scale metabolic model of Fervidicola ferrireducens Y170: 13 reactions and 9 genes.
The model file names no subsystems; reactions are grouped by the subsystem or pathway that their identifiers have in BiGG, VMH, KEGG or MetaCyc, so a group may be only a fragment of its pathway.

reaction | equation | compartment | EC | gene rule | PMID
Alkaline phosphatase  Dihydroneopterin | 2-Amino-4-hydroxy-6-(erythro-1,2,3-trihydroxypropyl)dihydropteridine triphosphate + 3 H2O → Dihydroneopterin + 2 H+ + 3 Phosphate | cytosol | 3.1.3.1 | WP_066353006.1 | -
Formimidoyltransferase cyclodeaminase reversible | 2 H+ + 5forthf c → 5,10-Methenyltetrahydrofolate + Ammonium | cytosol | 4.3.1.4 | - | -
Methenyltetrahydrofolate cyclohydrolase | H2O + 5,10-Methenyltetrahydrofolate ⇌ 10-Formyltetrahydrofolate + H+ | cytosol | 3.5.4.9 | WP_066355592.1 or WP_083515217.1 | -
Methylenetetrahydrofolate dehydrogenase (NADP) | 5,10-Methylenetetrahydrofolate + NADP+ ⇌ 5,10-Methenyltetrahydrofolate + NADPH | cytosol | 1.5.1.5 | WP_083515217.1 | -
Tetrahydrofolate aminomethyltransferase | H2O + 5,10-Methenyltetrahydrofolate → 5-Formyltetrahydrofolate + H+ | cytosol | 2.1.2.10 | - | -
5 formethyltetrahydrofolate cyclo ligase | 5-Formyltetrahydrofolate + ATP → ADP + 5,10-Methenyltetrahydrofolate + Phosphate | cytosol | 6.3.3.2 | WP_066351624.1 | -
5-Formyltetrahydrofolate | 5-Formyltetrahydrofolate + L-Glutamate + H+ → 5,6,7,8-Tetrahydrofolate + N-Formyl-L-glutamate | cytosol | 2.1.2.5 | WP_066350535.1 | -
Formate-tetrahydrofolate ligase | ATP + Formate + 5,6,7,8-Tetrahydrofolate → 10-Formyltetrahydrofolate + ADP + Phosphate | cytosol | 6.3.4.3 | WP_066355588.1 | -
Formimidoyltransferase cyclodeaminase | L-Glutamate + 5forthf c ⇌ H+ + 5,6,7,8-Tetrahydrofolate + N-Formimidoyl-L-glutamate | cytosol | 4.3.1.4 | WP_066350535.1 | -
Glycolaldehyde dehydrogenase | Glycolaldehyde + H2O + NAD+ → Glycolate + 2 H+ + NADH | cytosol | 1.2.1.21 | - | -
2-amino-4-hydroxy-6-hydroxymethyldihydropteridine diphosphokinase | ATP + 2 Amino 4 hydroxy 6 hydroxymethyl 7 8 dihydropteridine → AMP + H+ + 2 Amino 4 hydroxy 6 hydroxymethyl 7 8 dihydropteridine diphosphate | cytosol | - | WP_066352938.1 | -
Dihydropteroate synthase | 4-Aminobenzoate + 2 Amino 4 hydroxy 6 hydroxymethyl 7 8 dihydropteridine diphosphate → Dihydropteroate + Diphosphate | cytosol | 2.5.1.15 | WP_083515064.1 | -
5 10 methylenetetrahydrofolatereductase  NADPH | 2 H+ + 5,10-Methylenetetrahydrofolate + NADPH → 5-Methyltetrahydrofolate + NADP+ | cytosol | 1.5.1.20 | WP_066353309.1 | -

Genes: WP_066353006.1, WP_083515064.1, WP_066351624.1, WP_066355588.1, WP_066350535.1, WP_066352938.1, WP_066355592.1, WP_083515217.1, WP_066353309.1

Subsystem: Folate Metabolism